ABC transporters - Larus michahellis (yellow-legged gull)
KEGG pathway lmic02010
Organism: Larus michahellis (yellow-legged gull) (Eukaryotes > Animals > Birds > other Neoaves)
Projected from a reference pathway through KEGG orthologs, so not all of it need apply to this organism.
Only part of this genome's gene assignments is listed here.
Class: Environmental Information Processing > Membrane transport

The ATP-binding cassette (ABC) transporters form one of the largest known protein families, and are widespread in bacteria, archaea, and eukaryotes. They couple ATP hydrolysis to active transport of a wide variety of substrates such as ions, sugars, lipids, sterols, peptides, proteins, and drugs. The structure of a prokaryotic ABC transporter usually consists of three components; typically two integral membrane proteins each having six transmembrane segments, two peripheral proteins that bind and hydrolyze ATP, and a periplasmic (or lipoprotein) substrate-binding protein. Many of the genes for the three components form operons as in fact observed in many bacterial and archaeal genomes. On the other hand, in a typical eukaryotic ABC transporter, the membrane spanning protein and the ATP-binding protein are fused, forming a multi-domain protein with the membrane-spanning domain (MSD) and the nucleotide-binding domain (NBD).

## Genes
- CFTR (141748941): cystic fibrosis transmembrane conductance regulator [K05031; EC 5.6.1.6]
- ABCC8 (141742748): ATP-binding cassette subfamily C (CFTR/MRP) member 8 [K05032]
- ABCC9 (141743108): ATP-binding cassette subfamily C (CFTR/MRP) member 9 [K05033]
- ABCA7 (141734157): ATP-binding cassette, subfamily A (ABC1), member 1 [K05641]
- ABCA1 (141735827): ATP-binding cassette, subfamily A (ABC1), member 1 [K05641]
- ABCA3 (141747122): ATP-binding cassette, subfamily A (ABC1), member 3 [K05643]
- ABCA4 (141748055): ATP-binding cassette, subfamily A (ABC1), member 4 [K05644]
- ABCA12 (141746651): ATP-binding cassette, subfamily A (ABC1), member 12 [K05646]
- ABCA5 (141751313): ATP-binding cassette, subfamily A (ABC1), member 5 [K05648]
- TAP1 (141735129): ATP-binding cassette, subfamily B (MDR/TAP), member 2 [K05653; EC 7.4.2.14]
- TAP2 (141735123): ATP-binding cassette, subfamily B (MDR/TAP), member 3 [K05654; EC 7.4.2.14]
- ABCB8 (141738497): ATP-binding cassette, subfamily B (MDR/TAP), member 8 [K05655]
- ABCB9 (141750706): (RefSeq) ABC-type oligopeptide transporter ABCB9 [K05656]
- ABCB10 (141740819): ATP-binding cassette, subfamily B (MDR/TAP), member 10 [K05657]
- 141738734: ATP-binding cassette, subfamily B (MDR/TAP), member 1 [K05658; EC 7.6.2.2]
- ABCB5 (141738819): ATP-binding cassette, subfamily B (MDR/TAP), member 5 [K05660]
- ABCB6 (141746352): ATP-binding cassette, subfamily B (MDR/TAP), member 6 [K05661]
- ABCB7 (141748979): ATP-binding cassette, subfamily B (MDR/TAP), member 7 [K05662]
- ABCB11 (141745973): ATP-binding cassette, subfamily B (MDR/TAP), member 11 [K05664]
- 141747066: ATP-binding cassette, subfamily C (CFTR/MRP), member 1 [K05665; EC 7.6.2.3]
- ABCC3 (141751239): ATP-binding cassette, subfamily C (CFTR/MRP), member 3 [K05667]
- ABCC5 (141745028): ATP-binding cassette, subfamily C (CFTR/MRP), member 5 [K05668]
- ABCC6 (141747548): ATP-binding cassette, subfamily C (CFTR/MRP), member 6 [K05669]
- 141748086: ATP-binding cassette, subfamily C (CFTR/MRP), member 13 [K05670]
- ABCC4 (141733105): ATP-binding cassette, subfamily C (CFTR/MRP), member 4 [K05673]
- ABCC10 (141740711): ATP-binding cassette, subfamily C (CFTR/MRP), member 10 [K05674]
- ABCD2 (141741957): ATP-binding cassette, subfamily D (ALD), member 2 [K05676; EC 7.6.2.4]
- ABCD3 (141747304): ATP-binding cassette, subfamily D (ALD), member 3 [K05677; EC 7.6.2.4]
- ABCD4 (141742590): (RefSeq) lysosomal cobalamin transporter ABCD4 isoform X1 [K05678; EC 7.6.2.8]
- ABCG1 (141749302): ATP-binding cassette, subfamily G (WHITE), member 1 [K05679]
- ABCG4 (141732295): ATP-binding cassette, subfamily G (WHITE), member 4 [K05680]
- ABCG2 (141743651): ATP-binding cassette, subfamily G (WHITE), member 2 [K05681]
- 141745430: ATP-binding cassette, subfamily G (WHITE), member 2 [K05681]
- ABCG5 (141740625): ATP-binding cassette, subfamily G (WHITE), member 5 (sterolin 1) [K05683]
- ABCG8 (141740629): ATP-binding cassette, subfamily G (WHITE), member 8 (sterolin 2) [K05684]
- DEFB1 (141740177): beta-defensin 1 [K23125]
